Lipid IV(A) biosynthesis in Solanum lycopersicum

Class: Glycolipid biosynthesis. Proteins placed by automatic annotation (unreviewed entries).

Sub-pathway: lipid IV(A) from (3R)-3-hydroxytetradecanoyl-[acyl-carrier-protein] and UDP-N-acetyl-alpha-D-glucosamine
Step 2 of 6: UDP-3-O-acyl-N-acetylglucosamine deacetylase (EC 3.5.1.108). Genes: LOC101261245 (A0A3Q7H4I5), Solyc00g090110.1 (A0A494G9N5)
  a UDP-3-O-[(3R)-3-hydroxyacyl]-N-acetyl-alpha-D-glucosamine + H2O = a UDP-3-O-[(3R)-3-hydroxyacyl]-alpha-D-glucosamine + acetate [RHEA:67816]

Not placed at a step:
Other members. Genes: LOC101244506 (A0A3Q7HFL2)
